Neutrophil extracellular trap formation - Callithrix jacchus (white-tufted-ear marmoset)
KEGG pathway cjc04613
Organism: Callithrix jacchus (white-tufted-ear marmoset) (Eukaryotes > Animals > Mammals > Primates)
The steps and any description are KEGG's general ones. This genome's genes are matched to them by orthology.
Class: Organismal Systems > Immune system

Neutrophils play a central role in innate immune defense. One of the mechanisms of neutrophil action is the formation of neutrophil extracellular traps (NETs), the extracellular structures composed of chromatin coated with histones, proteases and granular and cytosolic proteins that help catch and kill microorganisms. NETs are formed by a process known as "NETosis" that can be triggered by microorganisms and endogenous stimuli, such as damage-associated molecular patterns and immune complexes, and involves activation in most cases of nicotinamide adenine dinucleotide phosphate (NADPH)-oxidase, which produces reactive oxygen species (ROS). Recent study has reported that there are two different mechanisms of NETosis, including a lytic NETosis and a vital NETosis. Lytic NETosis begins with nuclear delobulation and the disassembly of the nuclear envelope and continues with loss of cellular polarization, chromatin decondensation and plasma membrane rupture. Vital NETosis can occur independently of cell death and involves the secreted expulsion of nuclear chromatin that is accompanied by the release of granule proteins through degranulation.

Interactions and regulation (reference wiring, genes placed by orthology)
LOC100387926 activates SYK.
SYK activates MAP3K7.
MAP3K7 activates MAP2K1/MAP2K2 by phosphorylation.
MAP2K1/MAP2K2 activates MAPK1/MAPK3 by phosphorylation.
MAPK1/MAPK3 indirectly activates the complex of CYBB + CYBA + NCF1 + NCF2 + RAC1/RAC2/100895294 [RAC1] + NCF4.
The complex of CYBB + CYBA + NCF1 + NCF2 + RAC1/RAC2/100895294 [RAC1] + NCF4 activates Hydrogen peroxide/Superoxide.
Hydrogen peroxide/Superoxide indirectly activates ELANE.
ELANE changes state to ELANE.
RAF1 activates MAP2K1/MAP2K2 by phosphorylation.
TLR7/TLR8 indirectly activates the complex of CYBB + CYBA + NCF1 + NCF2 + RAC1/RAC2/100895294 [RAC1] + NCF4.
12-O-Tetradecanoylphorbol 13-acetate indirectly activates PRKCA/PRKCB/PRKCG.
PRKCA/PRKCB/PRKCG activates ATG7.
PRKCA/PRKCB/PRKCG indirectly activates the complex of CYBB + CYBA + NCF1 + NCF2 + RAC1/RAC2/100895294 [RAC1] + NCF4.
LOC103793556 binds FCGR1A and FCGR2A.
FCGR2A binds SYK.
SYK activates PLCB2 group (PLCB2, PLCB3, PLCB1, PLCB4, PLCG1, PLCG2) and PIK3CB group (PIK3CB, PIK3CD, PIK3CA, PIK3R1, PIK3R2, PIK3R3).
SYK indirectly activates MAPK1/MAPK3.
PLCB2 group activates Diacylglycerol and D-myo-Inositol 1,4,5-trisphosphate.
Diacylglycerol activates PRKCA/PRKCB/PRKCG.
PIK3CB group activates Phosphatidylinositol-3,4,5-trisphosphate.
Phosphatidylinositol-3,4,5-trisphosphate activates AKT2/AKT3/AKT1 and NFKB1/RELA.
AKT2/AKT3/AKT1 indirectly activates MTOR.
MTOR indirectly activates ATG7.
SRC activates FCGR1A, FCGR2A, ITGAM/ITGB2, ITGAL/ITGB2, CLEC7A, ITGAM, CR1/100396861 [CR1] and C5AR1.
CLEC7A binds SYK.
ITGAL/ITGB2 binds SYK.
ITGAM/ITGB2 binds SYK.
C5AR1 binds SYK.
C5AR1 indirectly activates Calcium cation.
Calcium cation indirectly activates PADI4.
PADI4 changes state to PADI4.
CR1/100396861 [CR1] binds SYK.
CR1/100396861 [CR1] indirectly activates Calcium cation.
ITGAM binds SYK.
ITGAM indirectly activates Calcium cation.
VDAC1 group (VDAC1, VDAC2, VDAC3, SLC25A5, SLC25A31, SLC25A6, SLC25A4, PPIF, 100404537 [SLC25A4S], 100405490 [SLC25A4S], 100405844 [SLC25A4S], 100409380 [SLC25A4S], 108588103 [SLC25A4S], 128930731 [SLC25A4S]) indirectly activates Hydrogen peroxide/Superoxide.
MPO changes state to MPO.
beta-D-Glucan activates ITGAM/ITGB2 and ITGAL/ITGB2.
beta-D-Glucan activates CLEC7A.
Mannan activates ITGAM/ITGB2 and ITGAL/ITGB2.
Formylmethionyl-leucyl-phenylalanine methyl ester activates FPR3/FPR2.
FPR3/FPR2 indirectly activates PLCB2 group and PIK3CB group.
C3 activates ITGAM.
C3 activates CR1/100396861 [CR1].
C5 activates C5AR1.
Lipopolysaccharide activates TLR2 and TLR4.
TLR4 indirectly activates MAPK11 group (MAPK11, MAPK12, MAPK14, MAPK13).
TLR2 indirectly activates MAPK1/MAPK3.
The complex of ITGA2B + ITGB3 binds FGA/FGB/FGG.
FGA/FGB/FGG binds ITGAM/ITGB2.
HMGB1 group (HMGB1, 100386290 [HMGB1], 100394717 [HMGB1], 100398111 [HMGB1], 100409955 [HMGB1], 100413013 [HMGB1], 118146767 [HMGB1], 118148583 [HMGB1]) activates TLR2 and TLR4.
VWF binds ITGAM/ITGB2.
CASP4 activates GSDMD.
SELP activates SELPLG.
HMGB1 group activates AGER.
100385618 [CASP1] activates GSDMD.

Genes
PIK3CB (100391655): phosphatidylinositol 4,5-bisphosphate 3-kinase catalytic subunit beta isoform isoform X2 [K00922; EC 2.7.1.153]
PIK3CD (100398849): phosphatidylinositol 4,5-bisphosphate 3-kinase catalytic subunit delta isoform isoform X1 [K00922; EC 2.7.1.153]
PIK3CA (100403494): phosphatidylinositol 4,5-bisphosphate 3-kinase catalytic subunit alpha isoform [K00922; EC 2.7.1.153]
PLCG1 (100397497): 1-phosphatidylinositol 4,5-bisphosphate phosphodiesterase gamma-1 [K01116; EC 3.1.4.11]
CTSG (100400068): cathepsin G [K01319; EC 3.4.21.20]
ELANE (100389262): neutrophil elastase [K01327; EC 3.4.21.37]
100385618: caspase-1 isoform X1 [K01370; EC 3.4.22.36]
NFKB1 (100415321): nuclear factor NF-kappa-B p105 subunit isoform X1 [K02580]
PIK3R1 (100392639): phosphatidylinositol 3-kinase regulatory subunit alpha isoform X2 [K02649]
PIK3R2 (100406689): phosphatidylinositol 3-kinase regulatory subunit beta [K02649]
PIK3R3 (100414659): phosphatidylinositol 3-kinase regulatory subunit gamma isoform X2 [K02649]
PRKCA (100391814): protein kinase C alpha type [K02677; EC 2.7.11.13]
VWF (100396684): von Willebrand factor [K03900]
FGA (100388648): LOW QUALITY PROTEIN: fibrinogen alpha chain [K03903]
FGB (100392644): fibrinogen beta chain [K03904]
FGG (100402436): fibrinogen gamma chain isoform X1 [K03905]
C3 (100400501): complement C3 [K03990]
C5 (100389486): complement C5 [K03994]
C5AR1 (100409718): C5a anaphylatoxin chemotactic receptor 1 [K04010]
100396861: complement receptor type 1 isoform X1 [K04011]
CR1 (103790668): complement receptor type 1 [K04011]
FPR3 (100388680): formyl peptide receptor-like [K04173]
FPR2 (100415210): formyl peptide receptor-like [K04173]
RAF1 (100415300): RAF proto-oncogene serine/threonine-protein kinase isoform X1 [K04366; EC 2.7.11.1]
MAP2K1 (100387394): dual specificity mitogen-activated protein kinase kinase 1 isoform X1 [K04368; EC 2.7.12.2]
MAP2K2 (100393991): dual specificity mitogen-activated protein kinase kinase 2 [K04369; EC 2.7.12.2]
MAPK1 (100400700): mitogen-activated protein kinase 1 [K04371; EC 2.7.11.24]
MAPK3 (100404815): mitogen-activated protein kinase 3 [K04371; EC 2.7.11.24]
RAC1 (100404109): ras-related C3 botulinum toxin substrate 1 isoform X1 [K04392]
100895294: LOW QUALITY PROTEIN: ras-related C3 botulinum toxin substrate 1-like [K04392]
CASP4 (100385257): caspase-4 isoform X1 [K04394; EC 3.4.22.57, 3.4.22.64]
MAP3K7 (100403175): mitogen-activated protein kinase kinase kinase 7 isoform X1 [K04427; EC 2.7.11.25]
MAPK11 (100396611): mitogen-activated protein kinase 11 [K04441; EC 2.7.11.24]
MAPK12 (100396967): mitogen-activated protein kinase 12 [K04441; EC 2.7.11.24]
MAPK14 (100404377): mitogen-activated protein kinase 14 isoform X2 [K04441; EC 2.7.11.24]
MAPK13 (100405093): mitogen-activated protein kinase 13 isoform X1 [K04441; EC 2.7.11.24]
AKT2 (100388080): RAC-beta serine/threonine-protein kinase isoform X1 [K04456; EC 2.7.11.1]
AKT3 (100399039): RAC-gamma serine/threonine-protein kinase isoform X6 [K04456; EC 2.7.11.1]
AKT1 (100404447): RAC-alpha serine/threonine-protein kinase isoform X1 [K04456; EC 2.7.11.1]
RELA (100388493): transcription factor p65 isoform X1 [K04735]
CLCN4 (100389164): chloride channel 3/4/5 [K05012]
CLCN3 (100404608): chloride channel 3/4/5 [K05012]
CLCN5 (100410688): chloride channel 3/4/5 [K05012]
TLR7 (100398462): toll-like receptor 7 [K05404]
100388094: actin, cytoplasmic 2 [K05692]
100398645: actin, cytoplasmic 2-like [K05692]
100401391: actin, cytoplasmic 2-like [K05692]
100404409: actin, cytoplasmic 1-like [K05692]
ACTB (100406296): actin, cytoplasmic 1 [K05692]
100406907: actin, cytoplasmic 2-like [K05692]
ACTG1 (100409006): actin, cytoplasmic 2 [K05692]
100410882: actin, cytoplasmic 2-like [K05692]
100412618: actin, cytoplasmic 1 [K05692]
118150586: actin, cytoplasmic 2-like [K05692]
SRC (100386165): proto-oncogene tyrosine-protein kinase Src isoform X1 [K05704; EC 2.7.10.2]
ITGAL (100390790): integrin alpha-L isoform X1 [K05718]
SYK (100394657): tyrosine-protein kinase SYK isoform X1 [K05855; EC 2.7.10.2]
PLCB2 (100386921): 1-phosphatidylinositol 4,5-bisphosphate phosphodiesterase beta-2 isoform X1 [K05858; EC 3.1.4.11]
PLCB3 (100400803): 1-phosphatidylinositol 4,5-bisphosphate phosphodiesterase beta-3 isoform X1 [K05858; EC 3.1.4.11]
PLCB1 (100409716): 1-phosphatidylinositol 4,5-bisphosphate phosphodiesterase beta-1 isoform X1 [K05858; EC 3.1.4.11]
PLCB4 (100410075): 1-phosphatidylinositol 4,5-bisphosphate phosphodiesterase beta-4 isoform X3 [K05858; EC 3.1.4.11]
PLCG2 (100390347): 1-phosphatidylinositol 4,5-bisphosphate phosphodiesterase gamma-2 [K05859; EC 3.1.4.11]
VDAC1 (100399873): voltage-dependent anion-selective channel protein 1 isoform X1 [K05862]
SLC25A5 (100387000): LOW QUALITY PROTEIN: ADP/ATP translocase 2 [K05863]
SLC25A31 (100397220): ADP/ATP translocase 4 [K05863]
SLC25A6 (100403424): solute carrier family 25 (mitochondrial adenine nucleotide translocator), member 4/5/6/31 [K05863]
100404537: solute carrier family 25 (mitochondrial adenine nucleotide translocator), member 4/5/6/31 [K05863]
100405490: solute carrier family 25 (mitochondrial adenine nucleotide translocator), member 4/5/6/31 [K05863]
100405844: solute carrier family 25 (mitochondrial adenine nucleotide translocator), member 4/5/6/31 [K05863]
100409380: solute carrier family 25 (mitochondrial adenine nucleotide translocator), member 4/5/6/31 [K05863]
SLC25A4 (100411371): ADP/ATP translocase 1 [K05863]
108588103: solute carrier family 25 (mitochondrial adenine nucleotide translocator), member 4/5/6/31 [K05863]
128930731: solute carrier family 25 (mitochondrial adenine nucleotide translocator), member 4/5/6/31 [K05863]
HDAC1 (100399690): histone deacetylase 1 isoform X2 [K06067; EC 3.5.1.98]
100401228: LOW QUALITY PROTEIN: histone deacetylase 1-like [K06067; EC 3.5.1.98]
HDAC2 (100402327): LOW QUALITY PROTEIN: histone deacetylase 2 [K06067; EC 3.5.1.98]
GP1BA (100393767): platelet glycoprotein Ib alpha chain [K06261]
ITGAM (100389341): integrin alpha-M isoform X1 [K06461]
LOC100387926 (100387926): low affinity immunoglobulin gamma Fc region receptor III-A-like isoform X1 [K06463]
ITGB2 (100402685): integrin beta-2 isoform X2 [K06464]
FCGR2A (100387574): low affinity immunoglobulin gamma Fc region receptor II-a isoform X2 [K06472]
ITGA2B (100408748): integrin alpha-IIb [K06476]
ITGB3 (100386042): integrin beta-3 isoform X1 [K06493]
SELP (100400365): P-selectin isoform X1 [K06496]
FCGR1A (100393738): high affinity immunoglobulin gamma Fc receptor I isoform X2 [K06498]
SELPLG (100411671): selectin P ligand [K06544]
LOC103793556 (103793556): immunoglobulin heavy variable 1-18 [K06856]
MTOR (100406608): serine/threonine-protein kinase mTOR [K07203; EC 2.7.11.1]
RAC2 (100395636): ras-related C3 botulinum toxin substrate 2 [K07860]
CYBA (100414967): cytochrome b-245 light chain isoform X2 [K08009]
NCF2 (100390952): neutrophil cytosol factor 2 isoform X2 [K08010]
NCF1 (100402613): neutrophil cytosol factor 1 isoform X1 [K08011]
NCF4 (100393114): neutrophil cytosol factor 4 isoform X1 [K08012]
ATG7 (100412074): ubiquitin-like modifier-activating enzyme ATG7 isoform X2 [K08337]
PPIF (100386343): peptidyl-prolyl cis-trans isomerase F, mitochondrial [K09565; EC 5.2.1.8]
AQP9 (100413708): aquaporin-9 isoform X1 [K09877]
CLEC7A (100400667): C-type lectin domain family 7 member A isoform X1 [K10074]
TLR2 (100404611): toll-like receptor 2 [K10159]
TLR4 (100399012): toll-like receptor 4 isoform X1 [K10160]
TLR8 (100398832): toll-like receptor 8 [K10170]
MPO (100408045): myeloperoxidase [K10789; EC 1.11.2.2]
100386290: high mobility group protein B1-like [K10802]
HMGB1 (100392312): high mobility group protein B1 [K10802]
100394717: high mobility group protein B1-like [K10802]
100398111: high mobility group protein B1 [K10802]
100409955: high mobility group protein B1-like [K10802]
100413013: high mobility group protein B1 [K10802]
118146767: high mobility group protein B1-like [K10802]
118148583: high mobility group protein B1-like [K10802]
H2AZ1 (100388165): histone H2A.Z [K11251]
100402677: histone H2A type 1-B [K11251]
100404972: histone H2A type 1 [K11251]
MACROH2A2 (100410735): core histone macro-H2A.2 [K11251]
H2AX (100415512): histone H2AX [K11251]
128931908: histone H2A type 1-H-like [K11251]
LOC100390342 (100390342): histone H2B [K11252]
LOC100390706 (100390706): histone H2B [K11252]
H2BC21 (100395175): histone H2B [K11252]
LOC100396744 (100396744): histone H2B [K11252]
LOC100397482 (100397482): histone H2B [K11252]
LOC100399174 (100399174): histone H2B [K11252]
LOC100399922 (100399922): histone H2B [K11252]
LOC100400286 (100400286): histone H2B [K11252]
LOC100401345 (100401345): histone H2B [K11252]
LOC100401744 (100401744): histone H2B [K11252]
LOC100403284 (100403284): histone H2B [K11252]
LOC100405699 (100405699): histone H2B [K11252]
LOC100406067 (100406067): histone H2B [K11252]
LOC100407767 (100407767): histone H2B [K11252]
LOC100409982 (100409982): histone H2B [K11252]
LOC100411784 (100411784): histone H2B [K11252]
H2BC12 (100415684): histone H2B [K11252]
LOC100895121 (100895121): histone H2B [K11252]
LOC103792191 (103792191): histone H2B [K11252]
H2BK1 (103794951): histone H2B [K11252]
LOC128928069 (128928069): histone H2B [K11252]
H2BC18 (128930142): histone H2B [K11252]
100385283: histone H3.3A [K11253]
100393117: histone H3.3A-like [K11253]
100394108: histone H3.1 [K11253]
100398205: histone H3.1 [K11253]
100401839: histone H3.3A [K11253]
103795647: histone H3.3A-like [K11253]
103795748: histone H3.3A [K11253]
108592490: histone H3.3A-like [K11253]
118153077: histone H3.1 [K11253]
128930139: histone H3 [K11253]
128931644: histone H3.3A-like [K11253]
100388427: histone H4 [K11254]
H4C15 (128930143): histone H4 [K11254]
HAT1 (100406594): histone acetyltransferase type B catalytic subunit isoform X1 [K11303; EC 2.3.1.48]
HDAC3 (100386715): histone deacetylase 3 isoform X1 [K11404; EC 3.5.1.98]
HDAC8 (100396535): LOW QUALITY PROTEIN: histone deacetylase 8 [K11405; EC 3.5.1.98]
HDAC4 (100386059): histone deacetylase 4 isoform X1 [K11406; EC 3.5.1.98]
HDAC5 (100400747): histone deacetylase 5 isoform X1 [K11406; EC 3.5.1.98]
HDAC6 (100414028): LOW QUALITY PROTEIN: histone deacetylase 6 [K11407; EC 3.5.1.98]
HDAC7 (100402023): histone deacetylase 7 isoform X1 [K11408; EC 3.5.1.98]
HDAC9 (100406361): histone deacetylase 9 isoform X28 [K11409; EC 3.5.1.98]
HDAC11 (100387191): histone deacetylase 11 isoform X2 [K11418; EC 3.5.1.98]
CAMP (100409435): cathelicidin antimicrobial peptide [K13916]
VDAC2 (100399481): voltage-dependent anion-selective channel protein 2 [K15040]
VDAC3 (100398162): voltage-dependent anion-selective channel protein 3 [K15041]
HDAC10 (100398785): polyamine deacetylase HDAC10 isoform X3 [K18671; EC 3.5.1.98]
PRKCB (100410136): protein kinase C beta type isoform X1 [K19662; EC 2.7.11.13]
PRKCG (100404028): protein kinase C gamma type isoform X1 [K19663; EC 2.7.11.13]
AGER (100414002): LOW QUALITY PROTEIN: advanced glycosylation end product-specific receptor [K19722]
GSDMD (100412430): gasdermin-D [K20917]
CYBB (100415466): cytochrome b-245 heavy chain [K21421; EC 1.-.-.-]
AZU1 (100387125): azurocidin isoform X1 [K24665]
PADI4 (100415489): protein-arginine deiminase type-4 [K24669; EC 3.5.3.15]
